pyrimidine deoxyribonucleotides de novo biosynthesis I

Organism: Camellia sinensis
Source: TeaCyc enzyme list, placed on PMN pathways by enzyme name (computationally predicted pathway/genome database)

Identifier: PWY-7184
Pathway class: Metabolic Clusters; Pyrimidine Deoxyribonucleotide De Novo Biosynthesis
Part of: superpathway of pyrimidine deoxyribonucleotides de novo biosynthesis; superpathway of pyrimidine deoxyribonucleotides de novo biosynthesis (E. coli)
Evidence in the reference record: experimental

Summary (from the reference record of this pathway):
General Background Pyrimidine and purine nucleoside triphosphates are the activated precursors of DNA and RNA. The pyrimidine deoxyribonucleoside triphosphates dCTP and dTTP are incorporated into DNA while the ribonucleoside triphosphates CTP and UTP are incorporated into RNA. In addition, their diphosphates form activated derivatives of other molecules, such as UDP-α-D-glucose, CMP-3-deoxy-β-D-manno-octulosonate and dTDP-α-D-fucopyranose, for use in biosynthesis of polysaccharides, glycoproteins and phospholipids [PMID 9576794, 12369616, 16024685, 16669783]. In addition to de novo biosynthesis, salvage pathways reutilize exogenous free bases and nucleosides and some of the resulting pyrimidine nucleotides can enter the de novo biosynthesis pathways (see pyrimidine ribonucleosides salvage I, pyrimidine nucleobases salvage I and pyrimidine deoxyribonucleosides salvage). The de novo biosynthetic pathways consume relatively large amounts of high energy phosphate and reducing power, and thus organisms prefer to use salvage pathways when possible. However, the de novo biosynthetic pathways are necessary when exogenous precursors are limiting. In order to conserve resources, the de novo pathways are regulated both by allosteric enzymes and at the gene expression level. These essential, evolutionarily conserved biosynthetic and salvage pathways are found in both prokaryotes and eukaryotes. About This Pathway The pathway shown here illustrates the most common route in which pyrimidine ribonucleotides (CDP and UDP) are converted to their corresponding deoxyribonucleotides, and the DNA-specific thymine deoxyribonucleoside triphosphate dTTP is formed. It is found in archaea, bacteria, fungi, plants and animals. Deoxyribonucleotides are synthesized by reduction of ribonucleotides at the C2' position, which in this pathway is catalyzed by the rate-limiting enzyme EC 1.17.4.1, ribonucleoside-diphosphate reductase. Since this enzyme, which plays a central role in DNA replication and repair, can only perform the reduction of nucleoside-diphosphates, the conversion of the product of de novo biosynthesis, UMP, to a deoxyuridine form requires phosphorylation to UDP followed by reduction to dUDP. Likewise, reduction of the first cytidine-nucleotide that is formed de novo, CTP, to a deoxycytidine form requires dephosphorylation to CDP followed by reduction to dCDP. Formation of the DNA-specific end product dTTP requires reductive methylation of dUMP to dTMP by 5,10-methylenetetrahydropteroyl mono-L-glutamate catalyzed by thymidylate synthase, EC 2.1.1.45 (some organisms have an alternative enzyme, as described in pyrimidine deoxyribonucleotides de novo biosynthesis III). The enzyme only accepts the mono-phosphorylated form dUMP. Thus, the first deoxyuridine nucleotide that is formed, dUDP, needs to be converted to the monophosphate form before it can be reduced/methylated. This is achieved in two steps - phosphorylation to dUTP, followed by the removal of a diphosphate group, resulting in dUMP. Once dTMP is formed, two phosphorylations follow to form dTTP. The first step is catalyzed by the highly specific thymidylate kinase, while the second step is catalyzed by the broad substrate range enzyme nucleoside diphosphate kinase. In organisms that contain the enzyme dCTP deaminase (EC 3.5.4.13"), a second route forms dUMP from dCDP (see pyrimidine deoxyribonucleotides de novo biosynthesis II).

Reaction steps:
1. UDP + a reduced thioredoxin => dUDP + an oxidized thioredoxin + H2O (EC 1.17.4.1; UDPREDUCT-RXN)
   enzyme: ribonucleoside-diphosphate reductase, encoded by CSS0000553, CSS0002003, CSS0025256, CSS0025674, CSS0025758, CSS0025980, CSS0026006, CSS0006254, CSS0006594, CSS0009289, CSS0029381, CSS0012389, CSS0031452, CSS0032073, CSS0033966, CSS0040247
2. ATP + dUDP => ADP + dUTP (EC 2.7.4.6; DUDPKIN-RXN)
   no enzyme is linked to this step in the database
3. dUTP + H2O => H+ + dUMP + diphosphate (EC 3.6.1.23, 3.6.1.9; DUTP-PYROP-RXN)
   enzyme: dUTP diphosphatase, encoded by CSS0008160
4. a 5,10-methylenetetrahydrofolate + dUMP => dTMP + a 7,8-dihydrofolate (EC 2.1.1.45; THYMIDYLATESYN-RXN)
   enzyme: thymidylate synthase, encoded by CSS0025718, CSS0026357, CSS0009237, CSS0034089
5. ATP + dTMP => ADP + dTDP (EC 2.7.4.12, 2.7.4.13, 2.7.4.9; DTMPKI-RXN)
   enzyme: dTMP kinase, encoded by CSS0023274, CSS0002226, CSS0025632, CSS0006967, CSS0027983, CSS0030890, CSS0031931, CSS0032491
6. ATP + dTDP => ADP + dTTP (EC 2.7.4.6; DTDPKIN-RXN)
   no enzyme is linked to this step in the database
7. H2O + CTP => H+ + phosphate + CDP (EC 3.6.1.15; RXN-12195)
   no enzyme is linked to this step in the database
8. CDP + a reduced thioredoxin => dCDP + an oxidized thioredoxin + H2O (EC 1.17.4.1; CDPREDUCT-RXN)
   enzyme: ribonucleoside-diphosphate reductase, encoded by CSS0000553, CSS0002003, CSS0025256, CSS0025674, CSS0025758, CSS0025980, CSS0026006, CSS0006254, CSS0006594, CSS0009289, CSS0029381, CSS0012389, CSS0031452, CSS0032073, CSS0033966, CSS0040247
9. ATP + dCDP => ADP + dCTP (EC 2.7.4.6; DCDPKIN-RXN)
   no enzyme is linked to this step in the database

Genes (29): CSS0000553, CSS0002003, CSS0025256, CSS0025674, CSS0025758, CSS0025980, CSS0026006, CSS0006254, CSS0006594, CSS0009289, CSS0029381, CSS0012389, CSS0031452, CSS0032073, CSS0033966, CSS0040247, CSS0008160, CSS0025718, CSS0026357, CSS0009237, CSS0034089, CSS0023274, CSS0002226, CSS0025632, CSS0006967, CSS0027983, CSS0030890, CSS0031931, CSS0032491
